Cell cycle organisation > organellar DNA replication > DNA gyrase complex > subunit B
Chara braunii, MapMan bin assignment (PLAZA 5.0)

Identifier: 13.5.3.2
Parent bin: Cell cycle organisation > organellar DNA replication > DNA gyrase complex

Genes assigned to this bin (1):
- CBR_g48715
